Lysine biosynthesis - Saccharothrix isguenensis
KEGG pathway sisg00300
Organism: Saccharothrix isguenensis (Prokaryotes > Bacteria > Actinomycetota > Saccharothrix)
The steps and any description are KEGG's general ones. This genome's genes are matched to them by orthology.
Only part of this genome's gene assignments is listed here.
Class: Metabolism > Amino acid metabolism

Reactions
  2,3,4,5-Tetrahydrodipicolinate => N-Succinyl-2-L-amino-6-oxoheptanedioate. Succinyl-CoA + 2,3,4,5-Tetrahydrodipicolinate + H2O <=> CoA + N-Succinyl-2-L-amino-6-oxoheptanedioate (R04365, EC 2.3.1.117). Catalysed by 2,3,4,5-tetrahydropyridine-2,6-dicarboxylate N-succinyltransferase: dapD (ACRAKI_03975).
